Polypeptide chain elongation in Paracoccus sigandri

Class: Protein biosynthesis. Proteins placed by automatic annotation (unreviewed entries).

Other members. Genes: efp (D3P05_01865, A0A419ABL9)
